# Vesicle trafficking > ER export trafficking > vesicle tethering > TRAPP-I tethering complex > component TRAPPC3/BET3

Organism: Lotus japonicus
Source: MapMan bin assignment (PLAZA 5.0)

Genes assigned to this bin (1):
- Lj3g0027602

Identifier: 22.1.3.1.3
Parent bin: Vesicle trafficking > ER export trafficking > vesicle tethering > TRAPP-I tethering complex
